Organism: Flavobacterium microcysteis. Proteins placed by automatic annotation (unreviewed entries).

Member: UDP-glucose 4-epimerase (EC 5.1.3.2). Genes: galE (FJA49_15420, A0A501Q0V1)
  UDP-alpha-D-glucose = UDP-alpha-D-galactose [RHEA:22168]

Pathway: galactose metabolism (carbohydrate metabolism) in Flavobacterium microcysteis.
